Organism: Malus domestica
Source: MapMan bin assignment (PLAZA 5.0)

Genes assigned to this bin (2):
- MD01G1156200
- MD07G1224900

MapMan bin: Lipid metabolism > galactolipid and sulfolipid biosynthesis > plastidial UDP-glucose pyrophosphorylase
Identifier: 5.3.5
Parent bin: Lipid metabolism > galactolipid and sulfolipid biosynthesis
